MapMan bin: Protein biosynthesis > organelle machinery > mitochondrial ribosome biogenesis > large ribosomal subunit proteome > component bL20m
Species: Glycine max
Database: MapMan bin assignment (MapMan store resource 533)
Identifier: 17.6.1.2.18
Parent bin: Protein biosynthesis > organelle machinery > mitochondrial ribosome biogenesis > large ribosomal subunit proteome

Genes assigned to this bin (1):
- LOC100527387 (ribosomal protein L20)
